Organism: Mus musculus (translated from human by orthology)

Regulation collected from pathway and interaction resources:
Rae1 (mRNA export factor) activates [this gene product] [BioGRID, DIP, HINT, HPRD, IntAct, Lit-BM-17, SIGNOR, Wang; PMID 20498086, 24927547, 888800000819, 17172455, 18832153, 10209021, 21467841, 33097660, 33961781, 35096974, 15851029, 19615732, 26186194, 16036565]
[this gene product] acts on [this gene product] [HINT, HPRD, HPRD-phos; PMID 12191480, 18287282, 29439243, 34646014, 35096974, 35679405, 35679425, 36138110, 38714656, 10087256, 12589057, 9114010]
Cdk1 (Cyclin-dependent kinase 1) inhibits [this gene product] [HPRD, PhosphoSite, SIGNOR, Sparser, iPTMnet, phosphoELM; PMID 21335236, 25247763]
Nek6 (Serine/threonine-protein kinase Nek6) inhibits [this gene product] [HPRD, PhosphoSite, SIGNOR, Sparser, iPTMnet, phosphoELM; PMID 21335236, 25247763]
Dhx9 activates [this gene product] [SIGNOR; PMID 28221134]
Rcc1 (Regulator of chromosome condensation) activates [this gene product] [HPRD, Wang; PMID 10875935]
Signalling regulators without a cited paper, each acts on [this gene product]: Cdk2 [HPRD, PhosphoSite, iPTMnet, phosphoELM]
Ar (Androgen receptor) regulates transcription of [this gene product] [HTRIdb; PMID 20610535]
Hif1a (Hypoxia-inducible factor 1-alpha) regulates transcription of [this gene product] [HTRIdb; PMID 19828020]
Binding partners, no direction known: Ahctf1 [HINT, Lit-BM-17; PMID 35679397, 24315095]; Apc [SPIKE; PMID 20936779]; Crebbp [HINT, HPRD; PMID 16651408, 9858599]; Nup107 [HINT, SPIKE; PMID 11564755, 26416747, 34646014, 35271311, 35679397, 17145710]; Nup133 [HINT, HPRD, SPIKE; PMID 11564755, 33961781, 35271311, 17145710]; Nup155 [HINT, Wang; PMID 29899397, 35679397, 35679425]; Nup188 [HINT, Wang; PMID 35679397, 35679425]; Nup205 [HINT, Wang; PMID 35679397, 35679425]; Nup85 [HINT, Wang; PMID 34646014, 35271311, 35679397]; Nup88 [BioGRID, HINT, HPRD, Wang; PMID 22480613, 12589057, 33961781, 35679397, 35679405]; Sec13 [HINT, HPRD; PMID 26416747, 33961781, 34646014, 35271311, 35679397, 14517296]; Tpr [HPRD, Wang; PMID 11248057]

Target: Nup98
Identifier: A0A140T8J8